Organism: Prasinoderma coloniale
Source: MapMan bin assignment (PLAZA 5.0)

Voltage-gated anion channel (1):
PRCOL_00000930

Outer membrane porin (1):
PRCOL_00001546

Outer membrane porin (1):
PRCOL_00002518

MapMan bin: Solute transport > porins
Identifier: 24.4
Parent bin: Solute transport
Child terms with annotated genes: Solute transport > porins > voltage-gated anion channel (VDAC) (1); Solute transport > porins > outer membrane porin (OEP21) (1); Solute transport > porins > outer membrane porin (OEP23) (1)
